# Nutrient uptake > phosphorus assimilation > phosphate uptake > phosphate transporter (PHO1)

Organism: Spirodela polyrhiza
Source: MapMan bin assignment (PLAZA 5.0)

Genes assigned to this bin (2):
- Spipo19G0019900
- Spipo1G0006000

Identifier: 25.3.2.2
Parent bin: Nutrient uptake > phosphorus assimilation > phosphate uptake
